Organism: Eragrostis curvula
Source: MapMan bin assignment (PLAZA 5.0)

Genes assigned to this bin (4):
EJB05_23691 EJB05_43097 EJB05_48860 EJB05_56044

MapMan bin: Protein biosynthesis > translation initiation > Pre-Initiation Complex (PIC) module > eIF3 mRNA-to-PIC binding complex > component eIF3c
Identifier: 17.4.1.3.3
Parent bin: Protein biosynthesis > translation initiation > Pre-Initiation Complex (PIC) module > eIF3 mRNA-to-PIC binding complex
